# Predicted complex C1orf116-CXCL17-DPP4-FNDC5 and others
Organism: Homo sapiens
Complex Portal accession: CPX-11953

Components:
- TMPRSS11D (Transmembrane protease serine 11D, UniProt O60235)
- STATH (Statherin, UniProt P02808)
- MGP (Matrix Gla protein, UniProt P08493)
- MUC1 (Mucin-1, UniProt P15941)
- DPP4 (Dipeptidyl peptidase 4, UniProt P27487)
- SAMD9 (Sterile alpha motif domain-containing protein 9, UniProt Q5K651)
- CXCL17 (C-X-C motif chemokine 17, UniProt Q6UXB2)
- RPTN (Repetin, UniProt Q6XPR3)
- VSIG10L (V-set and immunoglobulin domain-containing protein 10-like, UniProt Q86VR7)
- FNDC5 (Fibronectin type III domain-containing protein 5, UniProt Q8NAU1)
- C1orf116 (Specifically androgen-regulated gene protein, UniProt Q9BW04)
- KLK13 (Kallikrein-13, UniProt Q9UKR3)

hu.MAP: huMAP3_02265.1
Evidence: machine learning method evidence used in automatic assertion (ECO:0008004)